Lactobacillus parakefiri strain KR (Tjmoutinho/Lactobacillus): Glutathione metabolism
Organism: Lentilactobacillus parakefiri
5 reactions and 6 genes.
The model file names no subsystems; reactions are grouped by the subsystem or pathway that their identifiers have in BiGG, VMH, KEGG or MetaCyc, so a group may be only a fragment of its pathway.

- H2O + Cys-Gly <-> Glycine + L-Cysteine in the cytosol. L-cysteinylglycine dipeptidase (EC 3.4.11.1, 3.4.11.2, 3.4.11.23), encoded by 152332_._5_._peg_._2028.
- ATP + L-Glutamate + L-Cysteine -> ADP + Phosphate + H+ + gamma-Glutamylcysteine in the cytosol. L-Glutamate:L-cysteine gamma-ligase (ADP-forming) (EC 6.3.2.2), encoded by 152332_._5_._peg_._2105 or 152332_._5_._peg_._2113 or 152332_._5_._peg_._928.
- L-Glutamate + Cys-Gly -> H2O + GSH in the cytosol. glutathione gamma-glutamylaminopeptidase (EC 2.3.2.2, 3.4.19.13), no gene assigned.
- H2O2 + 2 GSH -> 2 H2O + Oxidized glutathione in the cytosol. Glutathione:hydrogen-peroxide oxidoreductase (EC 1.11.1.9), encoded by 152332_._5_._peg_._621 or 152332_._5_._peg_._621.
- 2 GSH + H2S2O3 <-> H+ + Sulfite + Oxidized glutathione + H2S in the cytosol. Thiosulfate:thiol sulfurtransferase (EC 2.8.1.3), encoded by 152332_._5_._peg_._897.